Amino acids and related molecules in Gordonia amarae NBRC 15530
Subsystem of EMBL GEMs Gordonia amarae NBRC 15530, a genome-scale metabolic model of Gordonia amarae NBRC 15530. It holds 4 reactions and 2 genes.
The model file names no subsystems; reactions are grouped by the subsystem or pathway that their identifiers have in BiGG, VMH, KEGG or MetaCyc, so a group may be only a fragment of its pathway.

- H2O + S-Ribosyl-L-homocysteine → L-Homocysteine + D-Ribose in the cytosol. 5 deoxyribos 5 ylhomocysteinase (EC 4.4.1.21), no gene assigned.
- L-Cysteine + H2O → H+ + Hydrogen sulfide + Ammonium + Pyruvate in the cytosol. Tryptophanase  L cysteine (EC 4.4.1.1, 4.4.1.28, 4.4.1.8), encoded by WP_040514640.1.
- 2-Oxoglutarate + L Ornithine → L-Glutamate + L-Glutamate 5-semialdehyde in the cytosol. Ornithine transaminase (EC 2.6.1.13), encoded by WP_005186029.1.
- N2-Acetyl-L-ornithine + L-Glutamate ⇌ N-Acetyl-L-glutamate + L Ornithine in the cytosol. Ornithine transacetylase (EC 2.3.1.35), no gene assigned.